Selenocysteinyl-tRNA(Sec) biosynthesis in Arthrobacter bussei

Class: Aminoacyl-tRNA biosynthesis. Proteins placed by automatic annotation (unreviewed entries).

Sub-pathway: L-seryl-tRNA(Sec) from L-serine and tRNA(Sec)
Step 1 of 1: serine--tRNA ligase (EC 6.1.1.11). Genes: serS (FNH21_15615, A0A7X1NSJ1)
  tRNA(Ser) + L-serine + ATP = L-seryl-tRNA(Ser) + AMP + diphosphate + H(+) [RHEA:12292]
  tRNA(Sec) + L-serine + ATP = L-seryl-tRNA(Sec) + AMP + diphosphate + H(+) [RHEA:42580]
